Transport, Outer Membrane Porin in Mediterranea massiliensis Marseille P2645
Subsystem of EMBL GEMs Mediterranea massiliensis Marseille P2645, a genome-scale metabolic model of Mediterranea massiliensis Marseille P2645. It holds 74 reactions and 2 genes.
The model file names no subsystems; reactions are grouped by the subsystem or pathway that their identifiers have in BiGG, VMH, KEGG or MetaCyc, so a group may be only a fragment of its pathway.

- (R)-Propane-1,2-diol [extracellular space] <=> (R)-Propane-1,2-diol [periplasm]. (R)-Propane-1,2-diol transport via diffusion (extracellular to periplasm), no gene assigned.
- 2',3'-Cyclic AMP [extracellular space] <=> 2',3'-Cyclic AMP [periplasm]. 23cAMP transport via diffusion (extracellular to periplasm), no gene assigned.
- 2',3'-Cyclic CMP [extracellular space] <=> 2',3'-Cyclic CMP [periplasm]. 23cCMP transport via diffusion (extracellular to periplasm), no gene assigned.
- 2',3'-Cyclic GMP [extracellular space] <=> 2',3'-Cyclic GMP [periplasm]. 23cGMP transport via diffusion (extracellular to periplasm), no gene assigned.
- 2',3'-Cyclic UMP [extracellular space] <=> 2',3'-Cyclic UMP [periplasm]. 23cUMP transport via diffusion (extracellular to periplasm), no gene assigned.
- 5-Dehydro-D-gluconate [extracellular space] <=> 5-Dehydro-D-gluconate [periplasm]. 5-Dehydro-D-gluconate transport via diffusion (extracellular to periplasm), no gene assigned.
- Acetate [extracellular space] <=> Acetate [periplasm]. Acetate transport via diffusion (extracellular to periplasm), encoded by BQ7483_RS10075 [WP_022020669_1].
- Adenine [extracellular space] <=> Adenine [periplasm]. Adenine transport via diffusion (extracellular to periplasm), no gene assigned.
- N-Acetyl-D-glucosamine(anhydrous)N-Acetylmuramic acid [extracellular space] <=> N-Acetyl-D-glucosamine(anhydrous)N-Acetylmuramic acid [periplasm]. GlcNAc-anhMurNAc transport via diffusion (extracellular to periplasm), no gene assigned.
- L-Asparagine [extracellular space] <=> L-Asparagine [periplasm]. L-asparagine transport via diffusion (extracellular to periplasm), no gene assigned.
- Butyrate (n-C4:0) [extracellular space] <=> Butyrate (n-C4:0) [periplasm]. Butyrate transport via diffusion (extracellular to periplasm), encoded by BQ7483_RS10075 [WP_022020669_1].
- Calcium [extracellular space] <=> Calcium [periplasm]. Calcium (Ca+2) transport via diffusion (extracellular to periplasm) (EC 3.6.3.8), encoded by BQ7483_RS10075 [WP_022020669_1].
- Cadmium [extracellular space] <=> Cadmium [periplasm]. Cadmium (Cd+2) transport via diffusion (extracellular to periplasm), encoded by BQ7483_RS10075 [WP_022020669_1].
- Chloride [extracellular space] <=> Chloride [periplasm]. Chloride (Cl-1) transport via diffusion (extracellular to periplasm), encoded by BQ7483_RS10075 [WP_022020669_1].
- CO2 [extracellular space] <=> CO2 [periplasm]. CO2 transport via diffusion (extracellular to periplasm), encoded by BQ7483_RS10075 [WP_022020669_1].
- Cu2+ [extracellular space] <=> Cu2+ [periplasm]. Copper (Cu+2) transport via diffusion (extracellular to periplasm), encoded by BQ7483_RS10075 [WP_022020669_1].
- D Arabinose [extracellular space] <=> D Arabinose [periplasm]. D-arabinose transport via diffusion (extracellular to periplasm), encoded by WP_072546718.1.
- Decanoate (n-C10:0) [extracellular space] <=> Decanoate (n-C10:0) [periplasm]. Decanoate transport via diffusion (extracellular to periplasm), no gene assigned.
- Deoxyguanosine [extracellular space] <=> Deoxyguanosine [periplasm]. Deoxyguanosine transport via diffusion (extracellular to periplasm), no gene assigned.
- Deoxyinosine [extracellular space] <=> Deoxyinosine [periplasm]. Deoxyinosine transport via diffusion (extracellular to periplasm), no gene assigned.
- Ethanol [extracellular space] <=> Ethanol [periplasm]. Ethanol transport via diffusion (extracellular to periplasm), encoded by BQ7483_RS10075 [WP_022020669_1].
- Fe2+ [extracellular space] <=> Fe2+ [periplasm]. Iron (II) transport via diffusion (extracellular to periplasm), encoded by BQ7483_RS10075 [WP_022020669_1].
- Fe3+ [extracellular space] <=> Fe3+ [periplasm]. Iron (III) transport via diffusion (extracellular to periplasm), encoded by BQ7483_RS10075 [WP_022020669_1].
- Formate [extracellular space] <=> Formate [periplasm]. Formate transport via diffusion (extracellular to periplasm), encoded by BQ7483_RS10075 [WP_022020669_1].
- D-Fructuronate [extracellular space] <=> D-Fructuronate [periplasm]. D-fructuronate transport via diffusion (extracellular), no gene assigned.
- L-Fucose [extracellular space] <=> L-Fucose [periplasm]. L-fucose transport via diffusion (extracellular to periplasm), no gene assigned.
- Sn-Glycero-3-phosphoethanolamine [extracellular space] <=> Sn-Glycero-3-phosphoethanolamine [periplasm]. Glycero-3-phosphoethanolamine transport via diffusion (extracellular to periplasm), no gene assigned.
- D-Galactose [extracellular space] <=> D-Galactose [periplasm]. D-galactose transport via diffusion (extracellular to periplasm), no gene assigned.
- D-Galacturonate [extracellular space] <=> D-Galacturonate [periplasm]. D-galacturonate transport via diffusion (extracellular to periplasm), encoded by BQ7483_RS10075 [WP_022020669_1].
- D-Glucose [extracellular space] <=> D-Glucose [periplasm]. Glucose transport via diffusion (extracellular to periplasm), no gene assigned.
- D-Glucuronate [extracellular space] <=> D-Glucuronate [periplasm]. D-glucuronat transport via diffusion (extracellular to periplasm), encoded by BQ7483_RS10075 [WP_022020669_1].
- L-Glutamine [extracellular space] <=> L-Glutamine [periplasm]. L-glutamine transport via diffusion (extracellular to periplasm), no gene assigned.
- Glycerol [extracellular space] <=> Glycerol [periplasm]. Glycerol transport via diffusion (extracellular to periplasm), encoded by BQ7483_RS10075 [WP_022020669_1].
- H2O [extracellular space] <=> H2O [periplasm]. H2O transport via diffusion (extracellular to periplasm), encoded by BQ7483_RS10075 [WP_022020669_1] (can also be spontaneous).
- Hydrogen sulfide [extracellular space] <=> Hydrogen sulfide [periplasm]. H2s transport via diffusion (extracellular to periplasm), no gene assigned.
- H2 [extracellular space] <=> H2 [periplasm]. Hydrogen transport via diffusion (extracellular to periplasm), encoded by BQ7483_RS10075 [WP_022020669_1].
- 3-hydroxycinnamic acid [extracellular space] <=> 3-hydroxycinnamic acid [periplasm]. 3-hydroxycinnamic acid transport via diffusion (extracellular to periplasm), no gene assigned.
- 3-(3-hydroxy-phenyl)propionate [extracellular space] <=> 3-(3-hydroxy-phenyl)propionate [periplasm]. 3-(3-hydroxyphenyl)propionate transport via diffusion (extracellular to periplasm), no gene assigned.
- H+ [extracellular space] <=> H+ [periplasm]. Proton transport via diffusion (extracellular to periplasm), encoded by BQ7483_RS10075 [WP_022020669_1].
- L-Isoleucine [extracellular space] <=> L-Isoleucine [periplasm]. L-isoleucine transport via diffusion (extracellular to periplasm), encoded by BQ7483_RS10075 [WP_022020669_1].
- Myo-Inositol [extracellular space] <=> Myo-Inositol [periplasm]. Inositol transport via diffusion (extracellular to periplasm), no gene assigned.
- Potassium [extracellular space] <=> Potassium [periplasm]. Potassium transport via diffusion (extracellular to periplasm), encoded by BQ7483_RS10075 [WP_022020669_1].
- L-alanine-D-glutamate [extracellular space] <=> L-alanine-D-glutamate [periplasm]. L-alanyl-D-glutamate transport via diffusion (extracellular to periplasm), no gene assigned.
- L-alanine-L-glutamate [extracellular space] <=> L-alanine-L-glutamate [periplasm]. L-alanyl-L-glutamate transport via diffusion (extracellular to periplasm), no gene assigned.
- Lactose [extracellular space] <=> Lactose [periplasm]. Lactose transport via diffusion (extracellular to periplasm), no gene assigned.
- L-Leucine [extracellular space] <=> L-Leucine [periplasm]. L-leucine transport via diffusion (extracellular to periplasm), encoded by BQ7483_RS10075 [WP_022020669_1].
- L-Malate [extracellular space] <=> L-Malate [periplasm]. Malate transport via diffusion (extracellular to periplasm), no gene assigned.
- Methanol [extracellular space] <=> Methanol [periplasm]. Methanol transport via diffusion (extracellular to periplasm), encoded by BQ7483_RS10075 [WP_022020669_1].
- Magnesium [extracellular space] <=> Magnesium [periplasm]. Magnesium (Mg+2) transport via diffusion (extracellular to periplasm), encoded by BQ7483_RS10075 [WP_022020669_1].
- Methanesulfonate [extracellular space] <=> Methanesulfonate [periplasm]. Methanesulfonate transport via diffusion (extracellular to periplasm), encoded by BQ7483_RS10075 [WP_022020669_1].
- Nitrous oxide [extracellular space] <=> Nitrous oxide [periplasm]. Nitrious oxide transport via diffusion (extracellular to periplasm), no gene assigned.
- Sodium [extracellular space] <=> Sodium [periplasm]. Sodium transport via diffusion (extracellular to periplasm), encoded by BQ7483_RS10075 [WP_022020669_1].
- Ammonium [extracellular space] <=> Ammonium [periplasm]. Ammonia transport via diffusion (extracellular to periplasm), encoded by BQ7483_RS10075 [WP_022020669_1] (can also be spontaneous).
- Nickel [extracellular space] <=> Nickel [periplasm]. Nickel transport via diffusion (extracellular to periplasm), encoded by BQ7483_RS10075 [WP_022020669_1].
- Nitrite [extracellular space] <=> Nitrite [periplasm]. Nitrite transport via diffusion (extracellular to periplasm), encoded by BQ7483_RS10075 [WP_022020669_1].
- Nitrate [extracellular space] <=> Nitrate [periplasm]. Nitrate transport via diffusion (extracellular to periplasm), encoded by BQ7483_RS10075 [WP_022020669_1].
- Octanoate (n-C8:0) [extracellular space] <=> Octanoate (n-C8:0) [periplasm]. Octanoate transport via diffusion (extracellular to periplasm), no gene assigned.
- Phosphate [extracellular space] <=> Phosphate [periplasm]. Phosphate transport via diffusion (extracellular to periplasm), encoded by BQ7483_RS10075 [WP_022020669_1].
- Propionate (n-C3:0) [extracellular space] <=> Propionate (n-C3:0) [periplasm]. Propionate transport via diffusion, encoded by BQ7483_RS10075 [WP_022020669_1].
- L-Prolinylglycine [extracellular space] <=> L-Prolinylglycine [periplasm]. L-Prolinylglycine transport via diffusion (extracellular to periplasm), no gene assigned.
- Pyruvate [extracellular space] <=> Pyruvate [periplasm]. Pyruvate transport via diffusion (extracellular to periplasm), encoded by BQ7483_RS10075 [WP_022020669_1].
- D-Ribose [extracellular space] <=> D-Ribose [periplasm]. Ribose transport via diffusion (extracellular to periplasm), no gene assigned.
- Sulfite [extracellular space] <=> Sulfite [periplasm]. Sulfite transport via diffusion (extracellular to periplasm), encoded by BQ7483_RS10075 [WP_022020669_1].
- Sulfate [extracellular space] <=> Sulfate [periplasm]. Sulfate transport via diffusion (extracellular to periplasm), encoded by BQ7483_RS10075 [WP_022020669_1].
- Succinate [extracellular space] <=> Succinate [periplasm]. Succinate transport via diffusion (extracellular to periplasm), no gene assigned.
- D-tartrate [extracellular space] <=> D-tartrate [periplasm]. D-tartrate transport via diffusion (extracellular to periplasm), no gene assigned.
- Thymidine [extracellular space] <=> Thymidine [periplasm]. Thymidine transport via diffusion (extracellular to periplasm), no gene assigned.
- Thiosulfate [extracellular space] <=> Thiosulfate [periplasm]. Thiosulfate transport via diffusion (extracellular to periplasm), encoded by BQ7483_RS10075 [WP_022020669_1].
- L-Valine [extracellular space] <=> L-Valine [periplasm]. L-valine transport via diffusion (extracellular to periplasm), encoded by BQ7483_RS10075 [WP_022020669_1].
- Xanthine [extracellular space] <=> Xanthine [periplasm]. Xanthine transport via diffusion (extracellular to periplasm), no gene assigned.
- Xanthosine [extracellular space] <=> Xanthosine [periplasm]. Xanthosine transport via diffusion (extracellular to periplasm), no gene assigned.
- D-Xylose [extracellular space] <=> D-Xylose [periplasm]. D-xylose transport via diffusion (extracellular to periplasm), no gene assigned.
- L-Xylulose [extracellular space] <=> L-Xylulose [periplasm]. L-xylulose transport via diffusion (extracellular to periplasm), no gene assigned.
- Zinc [extracellular space] <=> Zinc [periplasm]. Zinc (Zn+2) transport via diffusion (extracellular to periplasm), encoded by BQ7483_RS10075 [WP_022020669_1].

Genes: BQ7483_RS10075, WP_072546718.1